Pathway: Peptidoglycan biosynthesis - Corynebacterium felinum
KEGG pathway cfeu00550
Organism: Corynebacterium felinum (Prokaryotes > Bacteria > Actinomycetota > Corynebacterium)
Genes are placed on KEGG's reference pathway by orthology. The organism may not use every step.
Class: Metabolism > Glycan biosynthesis and metabolism

Reactions
- UDP-N-acetyl-alpha-D-glucosamine => UDP-N-acetyl-3-(1-carboxyvinyl)-D-glucosamine. Phosphoenolpyruvate + UDP-N-acetyl-alpha-D-glucosamine <=> UDP-N-acetyl-3-(1-carboxyvinyl)-D-glucosamine + Orthophosphate (R00660, EC 2.5.1.7). Catalysed by UDP-N-acetylglucosamine 1-carboxyvinyltransferase: murA (CFELI_11485).
- UDP-N-acetyl-3-(1-carboxyvinyl)-D-glucosamine => UDP-N-acetylmuramate. UDP-N-acetylmuramate + NAD+ <=> UDP-N-acetyl-3-(1-carboxyvinyl)-D-glucosamine + NADH + H+ (R03191, EC 1.3.1.98). Catalysed by UDP-N-acetylmuramate dehydrogenase: murB (CFELI_01230).
- UDP-N-acetylmuramate => UDP-N-acetylmuramoyl-L-alanine. ATP + UDP-N-acetylmuramate + L-Alanine <=> ADP + Orthophosphate + UDP-N-acetylmuramoyl-L-alanine (R03193, EC 6.3.2.8). Catalysed by UDP-N-acetylmuramate--alanine ligase: murC (CFELI_09325).
- UDP-N-acetylmuramoyl-L-alanine => UDP-N-acetylmuramoyl-L-alanyl-D-glutamate. ATP + UDP-N-acetylmuramoyl-L-alanine + D-Glutamate <=> ADP + Orthophosphate + UDP-N-acetylmuramoyl-L-alanyl-D-glutamate (R02783, EC 6.3.2.9). Catalysed by UDP-N-acetylmuramoylalanine--D-glutamate ligase: murD (CFELI_09340).
- UDP-N-acetylmuramoyl-L-alanyl-gamma-D-glutamyl-L-lysine + D-Alanyl-D-alanine => UDPMurNAc(oyl-L-Ala-D-gamma-Glu-L-Lys-D-Ala-D-Ala). ATP + UDP-N-acetylmuramoyl-L-alanyl-gamma-D-glutamyl-L-lysine + D-Alanyl-D-alanine <=> ADP + Orthophosphate + UDPMurNAc(oyl-L-Ala-D-gamma-Glu-L-Lys-D-Ala-D-Ala) (R04573, EC 6.3.2.10). Catalysed by UDP-N-acetylmuramoyl-tripeptide--D-alanyl-D-alanine ligase: murF (CFELI_09350).
- UDPMurNAc(oyl-L-Ala-D-gamma-Glu-L-Lys-D-Ala-D-Ala) + di-trans,poly-cis-Undecaprenyl phosphate => MurAc(oyl-L-Ala-D-gamma-Glu-L-Lys-D-Ala-D-Ala)-diphospho-undecaprenol. UDPMurNAc(oyl-L-Ala-D-gamma-Glu-L-Lys-D-Ala-D-Ala) + di-trans,poly-cis-Undecaprenyl phosphate <=> UMP + MurAc(oyl-L-Ala-D-gamma-Glu-L-Lys-D-Ala-D-Ala)-diphospho-undecaprenol (R05629, EC 2.7.8.13). Catalysed by phospho-N-acetylmuramoyl-pentapeptide-transferase: mraY (CFELI_09345).
- MurAc(oyl-L-Ala-D-gamma-Glu-L-Lys-D-Ala-D-Ala)-diphospho-undecaprenol => Undecaprenyl-diphospho-N-acetylmuramoyl-(N-acetylglucosamine)-L-alanyl-gamma-D-glutamyl-L-lysyl-D-alanyl-D-alanine. MurAc(oyl-L-Ala-D-gamma-Glu-L-Lys-D-Ala-D-Ala)-diphospho-undecaprenol + UDP-N-acetyl-alpha-D-glucosamine <=> Undecaprenyl-diphospho-N-acetylmuramoyl-(N-acetylglucosamine)-L-alanyl-gamma-D-glutamyl-L-lysyl-D-alanyl-D-alanine + UDP (R05662, EC 2.4.1.227). Catalysed by UDP-N-acetylglucosamine--N-acetylmuramyl-(pentapeptide) pyrophosphoryl-undecaprenol N-acetylglucosamine transferase: murG (CFELI_09330).
- Undecaprenyl-diphospho-N-acetylmuramoyl-(N-acetylglucosamine)-L-alanyl-gamma-D-glutamyl-L-lysyl-D-alanyl-D-alanine => Undecaprenyl-diphospho-N-acetylmuramoyl-(N-acetylglucosamine)-L-alanyl-D-isoglutaminyl-L-lysyl-D-alanyl-D-alanine. ATP + Undecaprenyl-diphospho-N-acetylmuramoyl-(N-acetylglucosamine)-L-alanyl-gamma-D-glutamyl-L-lysyl-D-alanyl-D-alanine + Ammonia <=> ADP + Orthophosphate + Undecaprenyl-diphospho-N-acetylmuramoyl-(N-acetylglucosamine)-L-alanyl-D-isoglutaminyl-L-lysyl-D-alanyl-D-alanine (R05030, EC 6.3.5.13). Catalysed by lipid II isoglutaminyl synthase (glutamine-hydrolysing): CFELI_00945; lipid II isoglutaminyl synthase (glutamine-hydrolysing): CFELI_00950.
- UDP-N-acetylmuramoyl-L-alanyl-D-glutamate => UDP-N-acetylmuramoyl-L-alanyl-gamma-D-glutamyl-meso-2,6-diaminopimelate. ATP + UDP-N-acetylmuramoyl-L-alanyl-D-glutamate + meso-2,6-Diaminoheptanedioate <=> ADP + Orthophosphate + UDP-N-acetylmuramoyl-L-alanyl-gamma-D-glutamyl-meso-2,6-diaminopimelate (R02788, EC 6.3.2.13). Catalysed by UDP-N-acetylmuramoyl-L-alanyl-D-glutamate--2,6-diaminopimelate ligase: murE (CFELI_09355).
- UDP-N-acetylmuramoyl-L-alanyl-gamma-D-glutamyl-meso-2,6-diaminopimelate + D-Alanyl-D-alanine => UDP-N-acetylmuramoyl-L-alanyl-D-glutamyl-6-carboxy-L-lysyl-D-alanyl-D-alanine. ATP + UDP-N-acetylmuramoyl-L-alanyl-gamma-D-glutamyl-meso-2,6-diaminopimelate + D-Alanyl-D-alanine <=> ADP + Orthophosphate + UDP-N-acetylmuramoyl-L-alanyl-D-glutamyl-6-carboxy-L-lysyl-D-alanyl-D-alanine (R04617, EC 6.3.2.10). Catalysed by UDP-N-acetylmuramoyl-tripeptide--D-alanyl-D-alanine ligase: murF.
- UDP-N-acetylmuramoyl-L-alanyl-D-glutamyl-6-carboxy-L-lysyl-D-alanyl-D-alanine + di-trans,poly-cis-Undecaprenyl phosphate => Undecaprenyl-diphospho-N-acetylmuramoyl-L-alanyl-D-glutamyl-meso-2,6-diaminopimeloyl-D-alanyl-D-alanine. UDP-N-acetylmuramoyl-L-alanyl-D-glutamyl-6-carboxy-L-lysyl-D-alanyl-D-alanine + di-trans,poly-cis-Undecaprenyl phosphate <=> UMP + Undecaprenyl-diphospho-N-acetylmuramoyl-L-alanyl-D-glutamyl-meso-2,6-diaminopimeloyl-D-alanyl-D-alanine (R05630, EC 2.7.8.13). Catalysed by phospho-N-acetylmuramoyl-pentapeptide-transferase: mraY.
- Undecaprenyl-diphospho-N-acetylmuramoyl-L-alanyl-D-glutamyl-meso-2,6-diaminopimeloyl-D-alanyl-D-alanine => Undecaprenyl-diphospho-N-acetylmuramoyl-(N-acetylglucosamine)-L-alanyl-D-glutamyl-meso-2,6-diaminopimeloyl-D-alanyl-D-alanine. Undecaprenyl-diphospho-N-acetylmuramoyl-L-alanyl-D-glutamyl-meso-2,6-diaminopimeloyl-D-alanyl-D-alanine + UDP-N-acetyl-alpha-D-glucosamine <=> Undecaprenyl-diphospho-N-acetylmuramoyl-(N-acetylglucosamine)-L-alanyl-D-glutamyl-meso-2,6-diaminopimeloyl-D-alanyl-D-alanine + UDP (R05032, EC 2.4.1.227). Catalysed by UDP-N-acetylglucosamine--N-acetylmuramyl-(pentapeptide) pyrophosphoryl-undecaprenol N-acetylglucosamine transferase: murG.
- UDP-N-acetyl-3-(1-carboxyvinyl)-D-glucosamine => UDP-N-acetylmuramate. UDP-N-acetylmuramate + NADP+ <=> UDP-N-acetyl-3-(1-carboxyvinyl)-D-glucosamine + NADPH + H+ (R03192, EC 1.3.1.98). Catalysed by UDP-N-acetylmuramate dehydrogenase: murB.
- D-Alanine <=> D-Alanyl-D-alanine. ATP + 2 D-Alanine <=> ADP + Orthophosphate + D-Alanyl-D-alanine (R01150, EC 6.3.2.4). Catalysed by D-alanine-D-alanine ligase: ddl (CFELI_05940).
- trans,trans-Farnesyl diphosphate => di-trans,poly-cis-Undecaprenyl diphosphate. trans,trans-Farnesyl diphosphate + 8 Isopentenyl diphosphate <=> di-trans,poly-cis-Undecaprenyl diphosphate + 8 Diphosphate (R06447, EC 2.5.1.31). Catalysed by undecaprenyl diphosphate synthase: uppS2 (CFELI_10250).
- di-trans,poly-cis-Undecaprenyl diphosphate => di-trans,poly-cis-Undecaprenyl phosphate. di-trans,poly-cis-Undecaprenyl diphosphate + H2O <=> di-trans,poly-cis-Undecaprenyl phosphate + Orthophosphate (R05627, EC 3.6.1.27). Catalysed by undecaprenyl-diphosphatase: uppP (CFELI_07040).

Other genes on the map
- pbpB (CFELI_09360): Penicillin-binding protein PbpB [K03587; EC 3.4.16.4]
- ftsW1 (CFELI_00155): Lipid II flippase FtsW [K03588; EC 2.4.99.28]
- ftsW2 (CFELI_09335): Lipid II flippase FtsW [K03588; EC 2.4.99.28]
- pbpA1 (CFELI_00150): penicillin-binding protein A [K05364]
- dacB (CFELI_12260): D-alanyl-D-alanine carboxypeptidase DacB precursor [K07259; EC 3.4.16.4, 3.4.21.-]
